L-tryptophan biosynthesis in Pseudobutyrivibrio ruminis

Class: Amino-acid biosynthesis. Proteins placed by automatic annotation (unreviewed entries).

Sub-pathway: L-tryptophan from chorismate
Step 1 of 5: anthranilate synthase (EC 4.1.3.27). Genes: trpE (SAMN02910377_01439, A0A1H7IWG9), trpE (CSX00_10275, A0A2G3E8R7)
  chorismate + L-glutamine = anthranilate + pyruvate + L-glutamate + H(+) [RHEA:21732]
Step 2 of 5: anthranilate phosphoribosyltransferase (EC 2.4.2.18). Genes: trpD (SAMN02910377_01443, A0A1H7IRY9), trpD (CSX00_10295, A0A2G3E9A7)
  N-(5-phospho-beta-D-ribosyl)anthranilate + diphosphate = 5-phospho-alpha-D-ribose 1-diphosphate + anthranilate [RHEA:11768]
Step 4 of 5: indole-3-glycerol-phosphate synthase (EC 4.1.1.48). Genes: trpC (SAMN02910377_01442, A0A1H7IU28), trpC (CSX00_10290, A0A2G3E8S7)
  1-(2-carboxyphenylamino)-1-deoxy-D-ribulose 5-phosphate + H(+) = (1S,2R)-1-C-(indol-3-yl)glycerol 3-phosphate + CO2 + H2O [RHEA:23476]
Step 5 of 5: tryptophan synthase (EC 4.2.1.20). Genes: trpA (SAMN02910377_01440, A0A1H7IS02), trpA (CSX00_10280, A0A2G3E910)
  (1S,2R)-1-C-(indol-3-yl)glycerol 3-phosphate + L-serine = D-glyceraldehyde 3-phosphate + L-tryptophan + H2O [RHEA:10532]
Step 5 of 5: tryptophan synthase (EC 4.2.1.20); phosphoribosylanthranilate isomerase (EC 5.3.1.24). Genes: trpF (SAMN02910377_01441, A0A1H7IRT9), trpB (CSX00_10285, A0A2G3E9F8)
  (1S,2R)-1-C-(indol-3-yl)glycerol 3-phosphate + L-serine = D-glyceraldehyde 3-phosphate + L-tryptophan + H2O [RHEA:10532]
  N-(5-phospho-beta-D-ribosyl)anthranilate = 1-(2-carboxyphenylamino)-1-deoxy-D-ribulose 5-phosphate [RHEA:21540]
